EMBL GEMs Caldisericum exile AZM16c01: Fatty acid synthesis
Organism: Caldisericum exile AZM16c01
5 reactions and 2 genes.
The model file names no subsystems; reactions are grouped by the subsystem or pathway that their identifiers have in BiGG, VMH, KEGG or MetaCyc, so a group may be only a fragment of its pathway.

reaction | equation | compartment | EC | gene rule | PMID
Fatty acid biosynthesis (n-C10:0) | Acetoacetyl-ACP + 11 H+ + 3 Malonyl-[acyl-carrier protein] + 8 NADPH -> 3 Acyl carrier protein + 3 CO2 + Decanoyl-ACP (n-C10:0ACP) + 4 H2O + 8 NADP+ | cytosol | - | - | -
Fatty acid biosynthesis (n-C20:0) | 3 H+ + Malonyl-[acyl-carrier protein] + 2 NADPH + Octadecanoyl-ACP (n-C18:0ACP) -> Acyl carrier protein + CO2 + H2O + 2 NADP+ + Eicosanoyl-ACP (n-C20:0) | cytosol | - | - | -
B-ketoacyl synthetase (octadecanoate) | Acetyl-CoA + 23 H+ + 8 Malonyl-CoA + 16 NADPH -> 8 CO2 + 9 CoA + 7 H2O + 16 NADP+ + Octadecanoate (n-C18:0) | cytosol | 2.3.1.41 | WP_014452713.1 and WP_014452717.1 | -
B-ketoacyl synthetase (n-C18:1) | Acetyl-CoA + 22 H+ + 8 Malonyl-CoA + 15 NADPH -> 8 CO2 + 9 CoA + 7 H2O + 15 NADP+ + Octadecenoate (n-C18:1) | cytosol | - | WP_014452713.1 and WP_014452717.1 | -
B-ketoacyl synthetase (n-C16:1) | Acetyl-CoA + 19 H+ + 7 Malonyl-CoA + 13 NADPH -> 7 CO2 + 8 CoA + 6 H2O + Hexadecenoate (n-C16:1) + 13 NADP+ | cytosol | - | WP_014452713.1 and WP_014452717.1 | -

Genes: WP_014452713.1, WP_014452717.1